Vitamin B12 metabolism in Bacteroides faecis ERR1204043
Subsystem of AGORA2 Bacteroides faecis ERR1204043, a genome-scale metabolic model of Bacteroides faecis ERR1204043, version 2.01. It holds 8 reactions and 2 genes.

1. Cobinamide adenyltransferase (CBIAT), EC 2.5.1.17
   ATP + Cobinamide + H+ ⇌ Adenosyl cobinamide + triphosphate(5-)  (cytosol)
   Genes: ERR1204043.contigs.RAST.CDS.4305

2. Adenosyl cobinamide kinase (ADOCBIK), EC 2.7.1.156
   Adenosyl cobinamide + ATP → Adenosyl cobinamide phosphate + ADP + H+  (cytosol)

3. Adenosyl cobinamide phosphate guanyltransferase (ACBIPGT), EC 2.7.1.156
   Adenosyl cobinamide phosphate + GTP + H+ → Adenosine-GDP-cobinamide + Diphosphate  (cytosol)

4. Adenosylcobalamin 5-phosphate synthase (ADOCBLS), EC 3.1.3.73
   Adenosine-GDP-cobinamide + N1-(alpha-D-ribosyl)-5,6-dimethylbenzimidazole → Adenosylcobalamin + GMP + H+  (cytosol)

5. Oxygen Independent coproporphyrinogen-III oxidase (CPPPGO2), EC 1.3.99.22
   2 S-Adenosyl-L-methionine + Coproporphyrinogen III → 2 CO2 + 2 5-Deoxyadenosine + 2 L-methionine + Protoporphyrinogen IX  (cytosol)

6. cob(I)yrinic acid a,c-diamide adenosyltransferase (CYRDAAT), EC 2.5.1.17
   ATP + Cob(I)yrinate a,c diamide + H+ → Adenosyl cobyrinate diamide + triphosphate(5-)  (cytosol)
   Genes: ERR1204043.contigs.RAST.CDS.4305

7. adenosylcobyric acid synthase (glutamine-hydrolysing) (ADCYRS), EC 6.3.5.10
   Adenosyl cobyrinate diamide + 4 ATP + 4 L-glutamine + 4 H2O → adenosyl-cobyric acid + 4 ADP + 4 L-glutamate + 4 H+ + 4 phosphate  (cytosol)
   Genes: ERR1204043.contigs.RAST.CDS.4290

8. alpha-ribazole 5-phosphate phosphatase (RZ5PP), EC 3.1.3.-
   N1-(5-Phospho-alpha-D-ribosyl)-5,6-dimethylbenzimidazole + H2O → phosphate + N1-(alpha-D-ribosyl)-5,6-dimethylbenzimidazole  (cytosol)

Genes: ERR1204043.contigs.RAST.CDS.4290, ERR1204043.contigs.RAST.CDS.4305